Progesterone-mediated oocyte maturation - Numida meleagris (helmeted guineafowl)
KEGG pathway nmel04914
Organism: Numida meleagris (helmeted guineafowl) (Eukaryotes > Animals > Birds > Galliformes)
Genes are placed on KEGG's reference pathway by orthology. The organism may not use every step.
Class: Organismal Systems > Endocrine system

## Interactions and regulation (reference wiring, genes placed by orthology)
SPDYA activates CDK1 and CDK2.
Progesterone activates PGR.
PGR activates PIK3CB group (PIK3CB, PIK3CA, PIK3CD, PIK3R2, PIK3R1, PIK3R3) and MAPK10 group (MAPK10, MAPK8, MAPK9, MAPK13, MAPK14, 110392503 [P38], 110392504 [P38]).
GNAI3/GNAI1/GNAI2 inhibits ADCY1 group (ADCY1, ADCY2, ADCY3, ADCY5, ADCY7, ADCY8, ADCY9).
ADCY1 group is linked to PRKACB via 3',5'-Cyclic AMP.
AURKA activates CPEB2 group (CPEB2, CPEB3, CPEB1, CPEB4) by phosphorylation.
HSP90AB1/HSP90AA1 activates MOS.
MOS activates MAP2K1 by phosphorylation.
MAP2K1 activates MAPK1 by phosphorylation.
MAPK1 activates RPS6KA1 group (RPS6KA1, RPS6KA2, RPS6KA6, RPS6KA3) by phosphorylation.
RPS6KA1 group activates BUB1 by phosphorylation.
BUB1 acts indirectly on MAD1L1/MAD2L1/MAD2L2.
MAD1L1/MAD2L1/MAD2L2 inhibits FZR1.
FZR1 acts indirectly on ANAPC1 group (ANAPC1, ANAPC2, CDC27, ANAPC4, ANAPC5, CDC16, ANAPC7, CDC23, ANAPC10, ANAPC11, CDC26, ANAPC13, ANAPC15, ANAPC16).
PLK1 activates CDC25B/CDC25A by phosphorylation.
CDC25B/CDC25A activates CDK1 by dephosphorylation.
INS activates IGF1R.
IGF1R acts indirectly on PIK3CB group and KRAS.
PIK3CB group is linked to AKT3/AKT1 via Phosphatidylinositol-3,4,5-trisphosphate/1-Phosphatidyl-1D-myo-inositol 3,4-bisphosphate.
AKT3/AKT1 activates PDE3B by phosphorylation.
KRAS activates BRAF/RAF1.
IGF1 activates IGF1R.
CCNB1 binds CDK1.

## Genes
PGR (110390092): progesterone receptor isoform X1 [K08556]
PIK3R2 (110388756): phosphatidylinositol 3-kinase regulatory subunit beta [K02649]
PIK3R1 (110389564): phosphatidylinositol 3-kinase regulatory subunit alpha isoform X1 [K02649]
PIK3R3 (110402756): phosphatidylinositol 3-kinase regulatory subunit gamma [K02649]
PIK3CB (110397252): phosphatidylinositol 4,5-bisphosphate 3-kinase catalytic subunit beta isoform [K00922; EC 2.7.1.153]
PIK3CA (110398160): phosphatidylinositol 4,5-bisphosphate 3-kinase catalytic subunit alpha isoform [K00922; EC 2.7.1.153]
PIK3CD (110408755): phosphatidylinositol 4,5-bisphosphate 3-kinase catalytic subunit delta isoform [K00922; EC 2.7.1.153]
MAPK10 (110398630): mitogen-activated protein kinase 10 isoform X1 [K04440; EC 2.7.11.24]
MAPK8 (110399325): mitogen-activated protein kinase 8 isoform X1 [K04440; EC 2.7.11.24]
MAPK9 (110405490): mitogen-activated protein kinase 9 isoform X1 [K04440; EC 2.7.11.24]
MAPK13 (110388127): mitogen-activated protein kinase 13 [K04441; EC 2.7.11.24]
MAPK14 (110388128): mitogen-activated protein kinase 14 isoform X1 [K04441; EC 2.7.11.24]
110392503: mitogen-activated protein kinase 11 [K04441; EC 2.7.11.24]
110392504: mitogen-activated protein kinase 12-like isoform X1 [K04441; EC 2.7.11.24]
GNAI3 (110388080): guanine nucleotide-binding protein G(k) subunit alpha isoform X1 [K04630]
GNAI1 (110392326): guanine nucleotide-binding protein G(i) subunit alpha-1 isoform X1 [K04630]
GNAI2 (110404852): guanine nucleotide-binding protein G(i) subunit alpha-2 [K04630]
ADCY1 (110390836): adenylate cyclase type 1 [K08041; EC 4.6.1.1]
ADCY2 (110394300): adenylate cyclase type 2 [K08042; EC 4.6.1.1]
ADCY3 (110395965): adenylate cyclase type 3 isoform X1 [K08043; EC 4.6.1.1]
ADCY5 (110399200): adenylate cyclase type 5 isoform X1 [K08045; EC 4.6.1.1]
ADCY7 (110404374): adenylate cyclase type 7 isoform X1 [K08047; EC 4.6.1.1]
ADCY8 (110394336): adenylate cyclase type 8 isoform X1 [K08048; EC 4.6.1.1]
ADCY9 (110405807): adenylate cyclase type 9 isoform X1 [K08049; EC 4.6.1.1]
PRKACB (110402971): cAMP-dependent protein kinase catalytic subunit beta isoform X1 [K04345; EC 2.7.11.11]
AURKA (110408471): aurora kinase [K11481; EC 2.7.11.1]
CPEB2 (110397546): cytoplasmic polyadenylation element-binding protein 2 isoform X1 [K02602]
CPEB3 (110399871): cytoplasmic polyadenylation element-binding protein 3 isoform X1 [K02602]
CPEB1 (110403490): cytoplasmic polyadenylation element-binding protein 1 isoform X1 [K02602]
CPEB4 (110405565): cytoplasmic polyadenylation element-binding protein 4 [K02602]
SPDYA (110396253): speedy protein [K08694]
CDK2 (110389218): cyclin-dependent kinase 2 [K02206; EC 2.7.11.22]
CDK1 (110400329): cyclin-dependent kinase 1 [K02087; EC 2.7.11.22, 2.7.11.23]
CCNA1 (110388435): cyclin-A1 [K06627]
CCNA2 (110397626): cyclin-A2 isoform X1 [K06627]
MOS (110393828): proto-oncogene serine/threonine-protein kinase mos [K04367; EC 2.7.11.1]
HSP90AB1 (110395331): heat shock protein HSP 90-beta [K04079]
HSP90AA1 (110400900): heat shock protein HSP 90-alpha [K04079]
MAP2K1 (110404031): dual specificity mitogen-activated protein kinase kinase 1 [K04368; EC 2.7.12.2]
MAPK1 (110406180): mitogen-activated protein kinase 1 isoform X1 [K04371; EC 2.7.11.24]
RPS6KA1 (110387249): ribosomal protein S6 kinase alpha-1 isoform X1 [K04373; EC 2.7.11.1]
RPS6KA2 (110396587): ribosomal protein S6 kinase alpha-2 [K04373; EC 2.7.11.1]
RPS6KA6 (110403062): ribosomal protein S6 kinase alpha-6 isoform X1 [K04373; EC 2.7.11.1]
RPS6KA3 (110404597): ribosomal protein S6 kinase alpha-3 isoform X1 [K04373; EC 2.7.11.1]
CCNB1 (110389467): G2/mitotic-specific cyclin-B1 [K05868]
CCNB2 (110403959): G2/mitotic-specific cyclin-B2 isoform X1 [K21770]
CCNB3 (110403347): G2/mitotic-specific cyclin-B3 isoform X1 [K21771]
STK10 (110405574): serine/threonine-protein kinase 10 isoform X1 [K08837; EC 2.7.11.1]
PLK1 (110405608): serine/threonine-protein kinase PLK1 [K06631; EC 2.7.11.21]
CDC25A (110390717): M-phase inducer phosphatase 1 isoform X1 [K06645; EC 3.1.3.48]
CDC25B (110390938): M-phase inducer phosphatase 2 isoform X1 [K05866; EC 3.1.3.48]
INS (110400779): insulin [K04526]
IGF1 (110393921): insulin-like growth factor I isoform X1 [K05459]
IGF1R (110403525): insulin-like growth factor 1 receptor isoform X1 [K05087; EC 2.7.10.1]
AKT3 (110396620): RAC-gamma serine/threonine-protein kinase isoform X1 [K04456; EC 2.7.11.1]
AKT1 (110400745): RAC-alpha serine/threonine-protein kinase [K04456; EC 2.7.11.1]
PDE3B (110401246): cGMP-inhibited 3',5'-cyclic phosphodiesterase [K13296; EC 3.1.4.17]
KRAS (110396332): GTPase KRas isoform X1 [K07827]
BRAF (110394457): serine/threonine-protein kinase B-raf isoform X1 [K04365; EC 2.7.11.1]
RAF1 (110404723): RAF proto-oncogene serine/threonine-protein kinase isoform X1 [K04366; EC 2.7.11.1]
BUB1 (110396348): mitotic checkpoint serine/threonine-protein kinase BUB1 isoform X1 [K02178; EC 2.7.11.1]
MAD1L1 (110406085): mitotic spindle assembly checkpoint protein MAD1 isoform X1 [K06679]
MAD2L1 (110398055): mitotic spindle assembly checkpoint protein MAD2A [K02537]
MAD2L2 (110387003): mitotic spindle assembly checkpoint protein MAD2B [K13728]
FZR1 (110388878): fizzy-related protein homolog [K03364]
ANAPC1 (110395943): anaphase-promoting complex subunit 1 isoform X1 [K03348]
ANAPC2 (110406763): anaphase-promoting complex subunit 2 [K03349]
CDC27 (110388480): cell division cycle protein 27 homolog isoform X1 [K03350]
ANAPC4 (110397538): LOW QUALITY PROTEIN: anaphase-promoting complex subunit 4 [K03351]
ANAPC5 (110406583): anaphase-promoting complex subunit 5 isoform X1 [K03352]
CDC16 (110407156): cell division cycle protein 16 homolog [K03353]
ANAPC7 (110406290): anaphase-promoting complex subunit 7 [K03354]
CDC23 (110405197): cell division cycle protein 23 homolog isoform X1 [K03355]
ANAPC10 (110398087): anaphase-promoting complex subunit 10 isoform X1 [K03357]
ANAPC11 (110407224): anaphase-promoting complex subunit 11 [K03358]
CDC26 (110407118): anaphase-promoting complex subunit CDC26 [K03359]
ANAPC13 (110399092): anaphase-promoting complex subunit 13 [K12456]
ANAPC15 (110391664): anaphase-promoting complex subunit 15 [K25228]
ANAPC16 (110399444): anaphase-promoting complex subunit 16 isoform X1 [K25229]
